Organism: Pedobacter kyungheensis. Proteins placed by automatic annotation (unreviewed entries).

Sub-pathway: (R)-pantoate from 3-methyl-2-oxobutanoate
Step 1 of 2: 3-methyl-2-oxobutanoate hydroxymethyltransferase (EC 2.1.2.11). Genes: panB (OC25_14740, A0A0C1FYJ9)
  (6R)-5,10-methylene-5,6,7,8-tetrahydrofolate + 3-methyl-2-oxobutanoate + H2O = 2-dehydropantoate + (6S)-5,6,7,8-tetrahydrofolate [RHEA:11824]
Step 2 of 2: 2-dehydropantoate 2-reductase (EC 1.1.1.169). Genes: OC25_15600 (A0A0C1D6Q9)
  (R)-pantoate + NADP(+) = 2-dehydropantoate + NADPH + H(+) [RHEA:16233]

Sub-pathway: beta-alanine from L-aspartate
Step 1 of 1: aspartate 1-decarboxylase (EC 4.1.1.11). Genes: panD (OC25_14250, A0A0C1FNA0)
  L-aspartate + H(+) = beta-alanine + CO2 [RHEA:19497]

Sub-pathway: (R)-pantothenate from (R)-pantoate and beta-alanine
Step 1 of 1: pantoate--beta-alanine ligase (AMP-forming) (EC 6.3.2.1). Genes: panC (OC25_14245, A0A0C1FJV9)
  (R)-pantoate + beta-alanine + ATP = (R)-pantothenate + AMP + diphosphate + H(+) [RHEA:10912]

Pathway: (R)-pantothenate biosynthesis (cofactor biosynthesis) in Pedobacter kyungheensis.
